Target: Tbl3
Organism: Mus musculus (translated from human by orthology)
Evidence: text mining, prediction, high-throughput screens or automatic expansion of pathway diagrams; not curated as such by hand
Identifier: Q8C4J7
Protein name: Transducin beta-like protein 3

Text-mined or predicted regulation:
Transcription factors without a cited paper, each regulates transcription of Tbl3: Atf3, Nr3c1, Srf, Yy1 [ENCODE-proximal]; E2f4 [ARACNe-GTEx, PAZAR, DoRothEA confidence D]; Egr1, Ets1, Foxp1 [PAZAR, DoRothEA confidence D]; Lef1, Srebf2 [ReMap, DoRothEA confidence D]